A KEGG organism pathway
Organism: Corynebacterium incognitum (Prokaryotes > Bacteria > Actinomycetota > Corynebacterium)
The steps and any description are KEGG's general ones. This genome's genes are matched to them by orthology.
Only part of this genome's gene assignments is listed here.

Reaction sequence 1 (genes listed for only part of it)
(1) L-Glutamate => L-Glutamyl-tRNA(Glu). tRNA(Glu) + L-Glutamate + ATP <=> L-Glutamyl-tRNA(Glu) + Diphosphate + AMP (R05578, EC 6.1.1.17). Catalysed by glutamyl-tRNA synthetase: gluQRS (H0194_06450), H0194_10545.
(2) L-Glutamyl-tRNA(Glu) => (S)-4-Amino-5-oxopentanoate. Reaction R04109.
(3) (S)-4-Amino-5-oxopentanoate => 5-Aminolevulinate. 5-Aminolevulinate <=> (S)-4-Amino-5-oxopentanoate (R02272, EC 5.4.3.8). Catalysed by glutamate-1-semialdehyde 2,1-aminomutase: hemL (H0194_07105).
(4) 5-Aminolevulinate => Porphobilinogen. 2 5-Aminolevulinate <=> Porphobilinogen + 2 H2O (R00036, EC 4.2.1.24). Catalysed by porphobilinogen synthase: hemB (H0194_07000).
(5) Porphobilinogen => Hydroxymethylbilane. 4 Porphobilinogen + H2O <=> Hydroxymethylbilane + 4 Ammonia (R00084, EC 2.5.1.61). Catalysed by hydroxymethylbilane synthase: hemC (H0194_06990).
(6) Hydroxymethylbilane => Uroporphyrinogen III. Reaction R03165.
(7) Uroporphyrinogen III => Coproporphyrinogen III. Uroporphyrinogen III <=> Coproporphyrinogen III + 4 CO2 (R03197, EC 4.1.1.37). Catalysed by uroporphyrinogen decarboxylase: hemE (H0194_07025).
(8) Coproporphyrinogen III => Protoporphyrinogen IX. Reaction R03220 or R06895.
(9) Protoporphyrinogen IX => Protoporphyrin. Reaction R03222 or R09489 or R12605.
(10) Protoporphyrin => Heme. Reaction R00310.

Further reactions
- Uroporphyrinogen III => Precorrin 2. 2 S-Adenosyl-L-methionine + Uroporphyrinogen III <=> 2 S-Adenosyl-L-homocysteine + Precorrin 2 (R03194, EC 2.1.1.107). Catalysed by uroporphyrin-III C-methyltransferase: cobA (H0194_07965).
- Uroporphyrinogen I => Coproporphyrinogen I. Uroporphyrinogen I <=> Coproporphyrinogen I + 4 CO2 (R04972, EC 4.1.1.37). Catalysed by uroporphyrinogen decarboxylase: hemE.

The pathway described above: Porphyrin metabolism - Corynebacterium incognitum
KEGG pathway cik00860
Class: Metabolism > Metabolism of cofactors and vitamins

Porphyrins are a group of chemical compounds with the backbone ring structure consisting of four linked pyrrole units. Metal complexes of porphyrins, as well as those of corrinoids with the one-carbon shorter ring structure, play important biological roles. They include iron-containing heme, magnesium-containing chlorophyll, nickel-containing coenzyme F430 and cobalt-containing cobamide (such as vitamin B12 coenzyme) as shown in this map.
